Organism: Mucilaginibacter frigoritolerans. Proteins placed by automatic annotation (unreviewed entries).

Sub-pathway: 2-amino-4-hydroxy-6-hydroxymethyl-7,8-dihydropteridine diphosphate from 7,8-dihydroneopterin triphosphate
Step 3 of 4: dihydroneopterin aldolase (EC 4.1.2.25). Genes: JN11_03316 (A0A562TYR5)
  7,8-dihydroneopterin = 6-hydroxymethyl-7,8-dihydropterin + glycolaldehyde [RHEA:10540]

Sub-pathway: 5,6,7,8-tetrahydrofolate from 7,8-dihydrofolate
Step 1 of 1: dihydrofolate reductase (EC 1.5.1.3). Genes: JN11_00447 (A0A562UFW4)
  (6S)-5,6,7,8-tetrahydrofolate + NADP(+) = 7,8-dihydrofolate + NADPH + H(+) [RHEA:15009]

Not placed at a step:
Other members. Genes: JN11_00466 (A0A562UHP1)

Pathway: tetrahydrofolate biosynthesis (cofactor biosynthesis) in Mucilaginibacter frigoritolerans.
